Peptidyl-diphthamide biosynthesis in Suricata suricatta

Class: Protein modification. Proteins placed by automatic annotation (unreviewed entries).

Member: diphthine--ammonia ligase (EC 6.3.1.14). Genes: DPH6 (A0A673U674)
  diphthine-[translation elongation factor 2] + NH4(+) + ATP = diphthamide-[translation elongation factor 2] + AMP + diphosphate + H(+) [RHEA:19753]
Member: 2-(3-amino-3-carboxypropyl)histidine synthase (EC 2.5.1.108). Genes: DPH1 (A0A673VFC0)
  L-histidyl-[translation elongation factor 2] + S-adenosyl-L-methionine = 2-[(3S)-amino-3-carboxypropyl]-L-histidyl-[translation elongation factor 2] + S-methyl-5'-thioadenosine + H(+) [RHEA:36783]
Member: diphthine methyl ester synthase (EC 2.1.1.314). Genes: DPH5 (A0A673UQ53)
  2-[(3S)-amino-3-carboxypropyl]-L-histidyl-[translation elongation factor 2] + 4 S-adenosyl-L-methionine = diphthine methyl ester-[translation elongation factor 2] + 4 S-adenosyl-L-homocysteine + 3 H(+) [RHEA:42652]
Other members. Genes: DPH2 (A0A673UIL5)
